Organism: Helianthus annuus
Source: MapMan bin assignment (PLAZA 5.0)

Isopentenyl phosphate kinase (1):
HanXRQChr08g0211061

Mono-/sesquiterpene-/diterpene synthase (78):
HanXRQChr01g0001981, HanXRQChr01g0004991, HanXRQChr01g0005051, HanXRQChr01g0005841, HanXRQChr01g0006161, HanXRQChr01g0006181, HanXRQChr01g0006221, HanXRQChr02g0038941, HanXRQChr02g0042041, HanXRQChr02g0042441, HanXRQChr02g0051731, HanXRQChr02g0051751, HanXRQChr03g0069581, HanXRQChr03g0072621, HanXRQChr03g0072631, HanXRQChr03g0072641, HanXRQChr03g0077571, HanXRQChr04g0113261, HanXRQChr04g0125371, HanXRQChr05g0130221, HanXRQChr05g0130251, HanXRQChr05g0135141, HanXRQChr05g0135161, HanXRQChr05g0135341, HanXRQChr05g0135411,
HanXRQChr05g0142841, HanXRQChr07g0195911, HanXRQChr09g0238831, HanXRQChr09g0245261, HanXRQChr09g0256781, HanXRQChr09g0256821, HanXRQChr09g0258791, HanXRQChr09g0258811, HanXRQChr09g0271541, HanXRQChr09g0272821, HanXRQChr10g0285221, HanXRQChr10g0296901, HanXRQChr10g0300521, HanXRQChr11g0328261, HanXRQChr11g0328771, HanXRQChr11g0333871, HanXRQChr11g0333891, HanXRQChr12g0357851, HanXRQChr13g0399271, HanXRQChr13g0399311, HanXRQChr13g0399371, HanXRQChr13g0399381, HanXRQChr13g0399441, HanXRQChr13g0399531, HanXRQChr13g0399541,
HanXRQChr14g0431401, HanXRQChr14g0431731, HanXRQChr14g0431741, HanXRQChr14g0434721, HanXRQChr14g0445561, HanXRQChr15g0487201, HanXRQChr15g0487211, HanXRQChr15g0489461, HanXRQChr16g0516441, HanXRQChr16g0516461, HanXRQChr16g0517061, HanXRQChr16g0517281, HanXRQChr16g0523141, HanXRQChr16g0523201, HanXRQChr16g0523211, HanXRQChr16g0524381, HanXRQChr16g0524411, HanXRQChr16g0524421, HanXRQChr16g0530541, HanXRQChr17g0536501, HanXRQChr17g0536511, HanXRQChr17g0536521, HanXRQChr17g0536581, HanXRQChr17g0543171, HanXRQChr17g0548721,
HanXRQChr17g0549741, HanXRQChr17g0561131, HanXRQChr17g0563141

Triterpenoid synthase (11):
HanXRQChr01g0004391, HanXRQChr03g0083231, HanXRQChr03g0083571, HanXRQChr04g0114271, HanXRQChr04g0117241, HanXRQChr05g0136251, HanXRQChr05g0136641, HanXRQChr09g0260661, HanXRQChr10g0309521, HanXRQChr13g0414221, HanXRQChr15g0480841

MapMan bin: Secondary metabolism > terpenoids > terpene biosynthesis
Identifier: 9.1.4
Parent bin: Secondary metabolism > terpenoids
Child terms with annotated genes: Secondary metabolism > terpenoids > terpene biosynthesis > isopentenyl phosphate kinase (1); Secondary metabolism > terpenoids > terpene biosynthesis > mono-/sesquiterpene-/diterpene synthase (78); Secondary metabolism > terpenoids > terpene biosynthesis > triterpenoid synthase (11)
